Starch and sucrose metabolism in Pseudomonas otitidis LNU E 001
Subsystem of AGORA2 Pseudomonas otitidis LNU E 001, a genome-scale metabolic model of Pseudomonas otitidis LNU E 001, version 2.01. It holds 11 reactions and 6 genes.
Reactions are grouped by the subsystem they have in other AGORA2 strains.

- cellobiose + H2O -> 2 D-glucose in the cytoplasm. 1,4-beta-D-Glucan glucohydrolase (EC 3.2.1.21), encoded by CR65_RS0124025.
- H2O + alpha-Methyl-D-glucoside <-> D-glucose + methanol in the cytoplasm. beta-glucosidase (methyl-alpha-D-glucoside) (EC 3.2.1.21), encoded by CR65_RS0124025.
- H2O + beta-Methylglucoside <-> D-glucose + methanol in the cytoplasm. beta-glucosidase (EC 3.2.1.21), encoded by CR65_RS0124025.
- ADP alpha-D-glucoside(2-) -> ADP + Glycogen + H+ in the cytoplasm. glycogen synthase (ADPGlc) (EC 2.4.1.21), encoded by CR65_RS0108945.
- Glycogen + phosphate -> D-Glucose 1-phosphate in the cytoplasm. glycogen phosphorylase, encoded by CR65_RS0108840.
- Trehalose <-> Maltose in the cytoplasm. maltose trehalose isomerase (EC 5.4.99.16), encoded by CR65_RS0108880.
- Maltose + maltotriose -> D-glucose + Maltotetraose in the cytoplasm. Amylomaltase (maltotriose) (EC 2.4.1.25), encoded by CR65_RS0108935.
- Maltose + Maltotetraose -> D-glucose + maltopentaose in the cytoplasm. Amylomaltase (maltotetraose) (EC 2.4.1.25), encoded by CR65_RS0108935.
- Maltose + maltopentaose -> D-glucose + Maltohexaose in the cytoplasm. Amylomaltase (maltopentaose) (EC 2.4.1.25), encoded by CR65_RS0108935.
- Maltose + Maltohexaose -> D-glucose + maltoheptaose in the cytoplasm. Amylomaltase (maltohexaose) (EC 2.4.1.25), encoded by CR65_RS0108935.
- H2O + Trehalose -> 2 D-glucose in the cytoplasm. Alpha, Alpha-Trehalase (EC 3.2.1.28), encoded by CR65_RS0102455.

Genes: CR65_RS0108935, CR65_RS0124025, CR65_RS0108840, CR65_RS0108945, CR65_RS0108880, CR65_RS0102455